# Aradu.6K5DV targets

Organism: Arachis duranensis
Source: PlantRegMap
Method: promoter scan with the factor's binding motif, no further support

Genes with the motif in their promoter (118):
Aradu.98QDW, Aradu.Q6GPN, Aradu.IZZ0U, Aradu.3BY51, Aradu.W5WIK, Aradu.77XYE, Aradu.S1N5F, Aradu.F84KR, Aradu.W46GZ, Aradu.BP57Z, Aradu.870BG, Aradu.K4LU2, Aradu.A3PV0, Aradu.HMU6L, Aradu.G229R, Aradu.M1IA1, Aradu.BAW8N, Aradu.262W4, Aradu.2T7KL, Aradu.3D1M6, Aradu.U0TMH, Aradu.B278F, Aradu.97AMR, Aradu.FE01A, Aradu.DP0S5,
Aradu.FUS1N, Aradu.E4SD0, Aradu.CMB5T, Aradu.D77GP, Aradu.C5BHP, Aradu.X9ETM, Aradu.EB16E, Aradu.1M38D, Aradu.WNH87, Aradu.4RA6L, Aradu.L1FUQ, Aradu.7J3SA, Aradu.2U2Q6, Aradu.B1M2K, Aradu.F6Q7E, Aradu.80AKC, Aradu.D8UEG, Aradu.BW3MN, Aradu.IE9A6, Aradu.88GCZ, Aradu.49Y5V, Aradu.1Z1BT, Aradu.97UJ3, Aradu.46U1T, Aradu.J4D1T,
Aradu.UX53C, Aradu.IXP2U, Aradu.9Z7XR, Aradu.04SFI, Aradu.3PC6T, Aradu.FSG5R, Aradu.G14KF, Aradu.948PV, Aradu.09M2C, Aradu.Q50YX, Aradu.VE705, Aradu.3K6E1, Aradu.H02TL, Aradu.S9A7Z, Aradu.AGD07, Aradu.0R12J, Aradu.CS45K, Aradu.7A6EX, Aradu.0TT9A, Aradu.VE05U, Aradu.15YNA, Aradu.Z5FY2, Aradu.YM6E9, Aradu.AR630, Aradu.PGE9Y,
Aradu.QE3CA, Aradu.GA3IF, Aradu.LE9UW, Aradu.G7UXI, Aradu.XL8EL, Aradu.4AK3M, Aradu.E434T, Aradu.26UU3, Aradu.YZQ69, Aradu.RR91N, Aradu.98IN2, Aradu.A3EVG, Aradu.F8C46, Aradu.8FR2A, Aradu.TAW1W, Aradu.SS9ID, Aradu.72701, Aradu.8L4XJ, Aradu.0CQ9D, Aradu.Q98P4, Aradu.C7XVP, Aradu.3D2X1, Aradu.KL4PF, Aradu.GGN27, Aradu.KS3VF,
Aradu.Z8KUY, Aradu.NC4G1, Aradu.I3YXT, Aradu.L8CA4, Aradu.27E26, Aradu.N4B27, Aradu.GT7MA, Aradu.LW83G, Aradu.8M4IU, Aradu.5S0HA, Aradu.7RC99, Aradu.72PI8, Aradu.LBZ6D, Aradu.FJP2I, Aradu.N4HHX, Aradu.69JCH, Aradu.KWH4D, Aradu.8D60D
